A KEGG organism pathway
Organism: Sorangium sp. So ce836 (Prokaryotes > Bacteria > Myxococcota > Sorangium)
Projected from a reference pathway through KEGG orthologs, so not all of it need apply to this organism.
Only part of this genome's gene assignments is listed here.

Reaction sequence 1 (genes listed for only part of it):
1) alpha-D-Glucose => alpha-D-Glucose 6-phosphate. ATP + alpha-D-Glucose <=> ADP + alpha-D-Glucose 6-phosphate (R01786, EC 2.7.1.2). Catalysed by glucokinase: glk (NQZ70_05555). Alternatively: Polyphosphate + alpha-D-Glucose <=> Polyphosphate + alpha-D-Glucose 6-phosphate (R02189, EC 2.7.1.63). Catalysed by polyphosphate glucokinase: ppgK (NQZ70_00963).
2) alpha-D-Glucose 6-phosphate <=> D-Fructose 6-phosphate. Reaction R13199.
3) D-Fructose 6-phosphate => D-Fructose 1,6-bisphosphate. ATP + D-Fructose 6-phosphate <=> ADP + D-Fructose 1,6-bisphosphate (R00756, EC 2.7.1.11). Catalysed by 6-phosphofructokinase 1: NQZ70_04337; ATP-dependent phosphofructokinase / diphosphate-dependent phosphofructokinase: pfp (NQZ70_07298).
4) D-Fructose 1,6-bisphosphate <=> Glycerone phosphate + D-Glyceraldehyde 3-phosphate (R01068, EC 4.1.2.13). Catalysed by fructose-bisphosphate aldolase, class II: fbaA (NQZ70_02377); fructose-bisphosphate aldolase, class I: fbaB (NQZ70_03210); fructose-bisphosphate aldolase / 2-amino-3,7-dideoxy-D-threo-hept-6-ulosonate synthase: griI (NQZ70_02646).
5) Glycerone phosphate <=> D-Glyceraldehyde 3-phosphate. D-Glyceraldehyde 3-phosphate <=> Glycerone phosphate (R01015, EC 5.3.1.1). Catalysed by triosephosphate isomerase (TIM): tpiA (NQZ70_08700).
6) D-Glyceraldehyde 3-phosphate <=> 3-Phospho-D-glyceroyl phosphate. D-Glyceraldehyde 3-phosphate + Orthophosphate + NAD+ <=> 3-Phospho-D-glyceroyl phosphate + NADH + H+ (R01061, EC 1.2.1.12). Catalysed by glyceraldehyde 3-phosphate dehydrogenase (phosphorylating): gap (NQZ70_08702).
7) 3-Phospho-D-glyceroyl phosphate <=> 3-Phospho-D-glycerate. ATP + 3-Phospho-D-glycerate <=> ADP + 3-Phospho-D-glyceroyl phosphate (R01512, EC 2.7.2.3). Catalysed by phosphoglycerate kinase: pgk_tpi (NQZ70_08701).
8) 3-Phospho-D-glycerate <=> 2-Phospho-D-glycerate. 2-Phospho-D-glycerate <=> 3-Phospho-D-glycerate (R01518, EC 5.4.2.12). Catalysed by 2,3-bisphosphoglycerate-independent phosphoglycerate mutase: gpmI (NQZ70_01538).
9) 2-Phospho-D-glycerate <=> Phosphoenolpyruvate. 2-Phospho-D-glycerate <=> Phosphoenolpyruvate + H2O (R00658, EC 4.2.1.11). Catalysed by enolase 1/2/3: eno2 (NQZ70_09055).
10) Phosphoenolpyruvate => Pyruvate. ATP + Pyruvate <=> ADP + Phosphoenolpyruvate (R00200, EC 2.7.1.40). Catalysed by pyruvate kinase: pyk (NQZ70_05852).

Reaction sequence 2:
1) Oxaloacetate => Phosphoenolpyruvate. GTP + Oxaloacetate <=> GDP + Phosphoenolpyruvate + CO2 (R00431, EC 4.1.1.32). Catalysed by phosphoenolpyruvate carboxykinase (GTP): pckG_1 (NQZ70_03813), pckG_2 (NQZ70_05390). Alternatively: ITP + Oxaloacetate <=> IDP + Phosphoenolpyruvate + CO2 (R00726, EC 4.1.1.32). Catalysed by phosphoenolpyruvate carboxykinase (GTP): pckG_1, pckG_2.
2) Phosphoenolpyruvate <=> 2-Phospho-D-glycerate. Reaction R00658 (eno2), as in step 9 of reaction sequence 1.
3) 2-Phospho-D-glycerate <=> 3-Phospho-D-glycerate. Reaction R01518 (gpmI), as in step 8 of reaction sequence 1.
4) 3-Phospho-D-glycerate <=> 3-Phospho-D-glyceroyl phosphate. Reaction R01512 (pgk_tpi), as in step 7 of reaction sequence 1.
5) 3-Phospho-D-glyceroyl phosphate <=> D-Glyceraldehyde 3-phosphate. Reaction R01061 (gap), as in step 6 of reaction sequence 1.
6) D-Glyceraldehyde 3-phosphate <=> Glycerone phosphate. Reaction R01015 (tpiA), as in step 5 of reaction sequence 1.
7) Glycerone phosphate + D-Glyceraldehyde 3-phosphate <=> D-Fructose 1,6-bisphosphate. Reaction R01068 (fbaA, fbaB, griI), as in step 4 of reaction sequence 1.
8) D-Fructose 1,6-bisphosphate => D-Fructose 6-phosphate. D-Fructose 1,6-bisphosphate + H2O <=> D-Fructose 6-phosphate + Orthophosphate (R00762, EC 3.1.3.11). Catalysed by fructose-1,6-bisphosphatase I: fbp_1 (NQZ70_03209); fructose-1,6-bisphosphatase III: fbp_3 (NQZ70_10112).

Further reactions:
  Pyruvate + Thiamin diphosphate => 2-(alpha-Hydroxyethyl)thiamine diphosphate. Pyruvate + Thiamin diphosphate <=> 2-(alpha-Hydroxyethyl)thiamine diphosphate + CO2 (R00014, EC 1.2.4.1). Catalysed by pyruvate dehydrogenase E1 component subunit beta: bfmBAB (NQZ70_04759).
  2-(alpha-Hydroxyethyl)thiamine diphosphate + Enzyme N6-(lipoyl)lysine <=> [Dihydrolipoyllysine-residue acetyltransferase] S-acetyldihydrolipoyllysine + Thiamin diphosphate (R03270, EC 1.2.4.1). Catalysed by pyruvate dehydrogenase E1 component subunit beta: bfmBAB.
  [Dihydrolipoyllysine-residue acetyltransferase] S-acetyldihydrolipoyllysine <=> Acetyl-CoA + Enzyme N6-(dihydrolipoyl)lysine. Acetyl-CoA + Enzyme N6-(dihydrolipoyl)lysine <=> CoA + [Dihydrolipoyllysine-residue acetyltransferase] S-acetyldihydrolipoyllysine (R02569, EC 2.3.1.12). Catalysed by pyruvate dehydrogenase E2 component (dihydrolipoyllysine-residue acetyltransferase): pdhC_1 (NQZ70_02055), pdhC_2 (NQZ70_04760).
  Enzyme N6-(dihydrolipoyl)lysine <=> Enzyme N6-(lipoyl)lysine. Enzyme N6-(dihydrolipoyl)lysine + NAD+ <=> Enzyme N6-(lipoyl)lysine + NADH + H+ (R07618, EC 1.8.1.4). Catalysed by dihydrolipoyl dehydrogenase: pdhD (NQZ70_09334).
  alpha-D-Glucose <=> beta-D-Glucose (R01602, EC 5.1.3.3). Catalysed by aldose 1-epimerase: mro (NQZ70_01658).
  beta-D-Glucose => beta-D-Glucose 6-phosphate. ATP + beta-D-Glucose <=> ADP + beta-D-Glucose 6-phosphate (R01600, EC 2.7.1.2). Catalysed by glucokinase: glk.
  beta-D-Glucose => beta-D-Glucose 6-phosphate. Polyphosphate + beta-D-Glucose <=> Polyphosphate + beta-D-Glucose 6-phosphate (R02187, EC 2.7.1.63). Catalysed by polyphosphate glucokinase: ppgK.
  D-Fructose 6-phosphate <=> D-Fructose 1,6-bisphosphate. Diphosphate + D-Fructose 6-phosphate <=> Orthophosphate + D-Fructose 1,6-bisphosphate (R00764, EC 2.7.1.90). Catalysed by ATP-dependent phosphofructokinase / diphosphate-dependent phosphofructokinase: pfp.
  Pyruvate <=> Phosphoenolpyruvate. ATP + Pyruvate + Orthophosphate <=> AMP + Phosphoenolpyruvate + Diphosphate (R00206, EC 2.7.9.1). Catalysed by pyruvate, orthophosphate dikinase: ppdK (NQZ70_08892).
  Acetate => Acetyl-CoA. ATP + Acetate + CoA <=> AMP + Diphosphate + Acetyl-CoA (R00235, EC 6.2.1.1). Catalysed by acetyl-CoA synthetase: acs (NQZ70_09253).
  Acetaldehyde <=> Acetate. Acetaldehyde + NAD+ + H2O <=> Acetate + NADH + H+ (R00710, EC 1.2.1.3). Catalysed by aldehyde dehydrogenase (NAD+): aldA (NQZ70_06437), betB (NQZ70_10528).
  (S)-Lactate <=> Pyruvate. (S)-Lactate + NAD+ <=> Pyruvate + NADH + H+ (R00703, EC 1.1.1.27). Catalysed by L-lactate dehydrogenase: ldh2 (NQZ70_06744).
  Ethanol <=> Acetaldehyde. Ethanol + NADP+ <=> Acetaldehyde + NADPH + H+ (R00746, EC 1.1.1.2). Catalysed by alcohol dehydrogenase (NADP+): yahK (NQZ70_01060).
  D-Glucose 1-phosphate <=> alpha-D-Glucose 6-phosphate (R00959, EC 5.4.2.2). Catalysed by phosphoglucomutase: pgm (NQZ70_06955); phosphomannomutase / phosphoglucomutase: algC (NQZ70_09488).

This pathway is Glycolysis / Gluconeogenesis - Sorangium sp. So ce836.
KEGG pathway sorg00010
Class: Metabolism > Carbohydrate metabolism

Modules complete in this genome:
  Glycolysis, core module involving three-carbon compounds (M00002)
  Gluconeogenesis, oxaloacetate => fructose-6P (M00003)
  Glycolysis (Embden-Meyerhof pathway), glucose => pyruvate (M00001)
